EMBL GEMs Bacillus horikoshii 20a, a genome-scale metabolic model of Bacillus horikoshii 20a: subsystems with one or two reactions
The model file names no subsystems; reactions are grouped by the subsystem or pathway that their identifiers have in BiGG, VMH, KEGG or MetaCyc, so a group may be only a fragment of its pathway.

- 2-Oxoglutarate + H+ + Isochorismate → 2-Succinyl-6-hydroxy-2,4-cyclohexadiene-1-carboxylate + CO2 + Pyruvate in the cytosol. 2 succinyl 6 hydroxy 2 4 cyclohexadiene 1 carboxylate synthase (EC 2.2.1.9, 2.5.1.64, 4.1.1.71), encoded by menD.
Subsystem: Ubiquinone and other terpenoid-quinone biosynthesis

- Coenzyme A + 3-Oxoadipyl-CoA → Acetyl-CoA + Succinyl-CoA in the cytosol. 3-oxoadipyl-CoA thiolase (EC 2.3.1.174), encoded by pcaF or B4U37_RS13455.
Subsystem: Benzoate degradation

- 4-Aminobutanal + H2O + Nicotinamide adenine dinucleotide phosphate → 4-Aminobutanoate + 2 H+ + Nicotinamide adenine dinucleotide phosphate - reduced in the cytosol. 4-Aminobutyraldehyde:NAD+ oxidoreductase (EC 1.2.1.3), encoded by adh.
Subsystem: Urea cycle and metabolism of amino groups

- Acyl carrier protein + H2O → Apoprotein + H+ + Pantetheine 4'-phosphate in the cytosol. [acyl-carrier-protein] phosphodiesterase (EC 3.1.4.14), encoded by B4U37_RS05920.
Subsystem: Vitamins & Cofactor Biosynthesis

- ATP + Coenzyme A + Propionate (n-C3:0) → AMP + Propanoyl-CoA + Diphosphate in the cytosol. Acetyl-CoA synthase (propionate) (EC 6.2.1.17), encoded by acsA.
- ATP + Bicarbonate + Propanoyl-CoA → ADP + H+ + (S)-Methylmalonyl-CoA + Phosphate in the cytosol. Propionyl-CoA carboxylase (EC 6.4.1.3), encoded by B4U37_RS09440 or B4U37_RS13915.
Subsystem: Propanoate metabolism

- Coenzyme A + Nicotinamide adenine dinucleotide + R Acetoin → Acetaldehyde + Acetyl-CoA + H+ + Nicotinamide adenine dinucleotide - reduced in the cytosol. Acetoin dehydrogenase, encoded by B4U37_RS17015 and B4U37_RS17010 and WP_088020340.1.
Subsystem: Alternate Carbon, Butanediol Metabolism

- 5-amino-1-(5-phospho-D-ribosyl)imidazole + ATP + CO2 + H2O → 5-amino-1-(5-phospho-D-ribosyl)imidazole-4-carboxylate + ADP + 2 H+ + Phosphate in the cytosol. Phosphoribosylaminoimidazole carboxylase  ATP dependent, encoded by purE and purK.
Subsystem: Purine metabolism (De novo)

- 2-Oxoglutarate + D-Alanine ⇌ D-Glutamate + Pyruvate in the cytosol. D-alanine transaminase (EC 2.6.1.21), encoded by dat.
Subsystem: Stickland Reaction

- Hydrogen peroxide + Methanol → Formaldehyde + 2 H2O in the cytosol. Peroxidase (multiple substrates) (EC 1.11.1.7), encoded by katG.
- Formaldehyde + H2O + Nicotinamide adenine dinucleotide → Formate + 2 H+ + Nicotinamide adenine dinucleotide - reduced in the cytosol. Aldehyde dehydrogenase  formaldehyde  NAD (EC 1.2.1.46), encoded by B4U37_RS11790.
Subsystem: Redox Metabolism

- ATP [cytosol] + H2O [cytosol] + L-Arginine [extracellular space] → ADP [cytosol] + L-Arginine [cytosol] + H+ [cytosol] + Phosphate [cytosol]. L-arginine transport via ABC system (EC 3.6.3.21), encoded by B4U37_RS14025 and B4U37_RS14035 and B4U37_RS14030.
Subsystem: ATP-driven transport

- Betaine aldehyde + H2O + Nicotinamide adenine dinucleotide → Glycine betaine + 2 H+ + Nicotinamide adenine dinucleotide - reduced in the cytosol. Betaine-aldehyde dehydrogenase (EC 1.2.1.8), encoded by WP_029326571.1 or B4U37_RS11790.
- Glycine + H+ + Lipoylprotein → CO2 + S Aminomethyldihydrolipoylprotein in the cytosol. Glycine-cleavage complex (EC 1.4.4.2), encoded by gcvPB and gcvPA.
Subsystem: Glycine, serine and threonine metabolism

- Betaine aldehyde + H2O + Nicotinamide adenine dinucleotide phosphate → Glycine betaine + 2 H+ + Nicotinamide adenine dinucleotide phosphate - reduced in the cytosol. Betaine-aldehyde dehydrogenase (EC 1.2.1.8), encoded by B4U37_RS11790.
- H2O + Choline sulfate → Choline + H+ + Sulfate in the cytosol. CHOLINE-SULFATASE-RXN (EC 3.1.6.6), encoded by B4U37_RS04645.
Subsystem: Alternate Carbon and Nitrogen source, Amines and Polyamines Metabolism

- H2O + Nicotinamide adenine dinucleotide + Benzaldehyde → 2 H+ + Nicotinamide adenine dinucleotide - reduced + Benzoate in the cytosol. Benzaldehyde dehydrogenase (EC 1.2.1.29), encoded by WP_029326571.1.
- H2O + Nicotinamide adenine dinucleotide + 4-Hydroxybenzaldehyde → 4-Hydroxybenzoate + 2 H+ + Nicotinamide adenine dinucleotide - reduced in the cytosol. VNDH 2 (EC 1.2.1.64), encoded by WP_029326571.1.
Subsystem: Aromatic Compound degradation

- Choline + Nicotinamide adenine dinucleotide → Betaine aldehyde + H+ + Nicotinamide adenine dinucleotide - reduced in the cytosol. Choline dehydrogenase (EC 1.1.1.1), no gene assigned.
- D-Alanine + H2O + O2 → Hydrogen peroxide + Ammonium + Pyruvate in the cytosol. D amino acid oxidase (EC 1.4.3.3), encoded by thiO.
Subsystem: Other Amino Acid Metabolism

- H+ [extracellular space] + Chorismate [extracellular space] ⇌ Chorismate [cytosol] + H+ [cytosol]. Chorismate transport inout via proton symport, no gene assigned.
Subsystem: Secondary transporters

- Dihydroneopterin → Glycolaldehyde + 2 Amino 4 hydroxy 6 hydroxymethyl 7 8 dihydropteridine in the cytosol. Dihydroneopterin aldolase, encoded by folB.
Subsystem: Folate biosynthesis

- GTP + 3 H2O → Formate + 2 H+ + Diphosphate + 2 5 Diamino 6 hydroxy 4 5 phosphoribosylamino pyrimidine in the cytosol. GTP cyclohydrolase II, encoded by B4U37_RS13175.
- H+ + H2O + 2 5 Diamino 6 hydroxy 4 5 phosphoribosylamino pyrimidine → 5-Amino-6-(5'-phosphoribosylamino)uracil + Ammonium in the cytosol. Diaminohydroxyphosphoribosylaminopyrimidine deaminase, encoded by WP_088020289.1.
Subsystem: Riboflavin metabolism

- 5,6-dihydrouracil + Nicotinamide adenine dinucleotide phosphate ⇌ H+ + Nicotinamide adenine dinucleotide phosphate - reduced + Uracil in the cytosol. Dihydrouracil dehydrogenase (NADP) (EC 1.3.1.2), encoded by preA.
Subsystem: Pyrimidine catabolism

- D-Fructose 1-phosphate ⇌ Dihydroxyacetone phosphate + D-Glyceraldehyde in the cytosol. D Fructose 1 phosphate D glyceraldehyde 3 phosphate lyase (EC 4.1.2.13), encoded by B4U37_RS20540.
- GTP + H+ + D-Mannose 1-phosphate → GDP-D-mannose + Diphosphate in the cytosol. Mannose 1 phosphate guanylyltransferase (EC 2.7.7.13), encoded by B4U37_RS14990.
Subsystem: Fructose and mannose metabolism

- O2 + Flavin mononucleotide reduced + Hexanesulfonate → FMN + H+ + H2O + Sulfite + Hexanal in the cytosol. FMN dependent monooxygenase  hexanesulfonate, no gene assigned.
- O2 + Taurine + Flavin mononucleotide reduced → FMN + H+ + H2O + Sulfite + Aminoacetaldehyde in the cytosol. FMN dependent monooxygenase  taurine, no gene assigned.
Subsystem: Phosphate and sulfur

- 5,6,7,8-Tetrahydrofolate + S Aminomethyldihydrolipoylprotein → 5,10-Methylenetetrahydrofolate + Ammonium + Dihydrolipolprotein in the cytosol. Glycine cleavage complex (EC 2.1.2.10), encoded by gcvT or (gcvT and gcvH).
Subsystem: One carbon pool by folate

- Glyoxylate + H+ + Nicotinamide adenine dinucleotide - reduced → Glycolate + Nicotinamide adenine dinucleotide in the cytosol. Glycolate dehydrogenase (NAD) (EC 1.1.1.79), encoded by B4U37_RS18375 or B4U37_RS21250.
- Glyoxylate + H+ + Nicotinamide adenine dinucleotide phosphate - reduced → Glycolate + Nicotinamide adenine dinucleotide phosphate in the cytosol. Glycolate dehydrogenase (NADP) (EC 1.1.1.79), encoded by B4U37_RS18375 or B4U37_RS21250.
Subsystem: Glyoxylate Metabolism

- (R)-S-Lactoylglutathione ⇌ Reduced glutathione + Methylglyoxal in the cytosol. Glyoxalase I; Ni-dependent (EC 4.4.1.5), no gene assigned.
Subsystem: Calvin cycle/Pentose phosphate pathway

- 2 Reduced glutathione + Hydrogen peroxide → Oxidized glutathione + 2 H2O in the cytosol. Glutathione peridoxase (EC 1.11.1.9), encoded by B4U37_RS12315.
Subsystem: Glutathione metabolism

- Myo-Inositol + Nicotinamide adenine dinucleotide → H+ + Nicotinamide adenine dinucleotide - reduced + 2-Inosose in the cytosol. Inositol 2-dehydrogenase (EC 1.1.1.18), encoded by B4U37_RS18745.
- Acetoacetate + Succinyl-CoA → Acetoacetyl-CoA + Succinate in the cytosol. 3-oxoacid CoA-transferase (Succinyl-CoA: acetoacetate) (EC 2.8.3.5), encoded by B4U37_RS13445 and B4U37_RS13450.
Subsystem: Central Metabolism

- Potassium [cytosol] + H+ [extracellular space] → H+ [cytosol] + Potassium [extracellular space]. Potassium transport out via proton antiport, encoded by B4U37_RS18015 or B4U37_RS18020 or B4U37_RS18025 or B4U37_RS18030 or B4U37_RS18040 or mnhG.
Subsystem: Channel-type facilitator

- 14 H2O + Laminarin (n=30 repeat units, beta -1,3 glc) → 15 Laminaribiose in the extracellular space. Laminarinase (extracellular), encoded by B4U37_RS18165.
Subsystem: Laminarine Metabolism

- H2O + Maltose → 2 D-Glucose in the cytosol. Alpha glucosidase (EC 3.2.1.20), encoded by B4U37_RS14555 or B4U37_RS05730.
Subsystem: Starch and sucrose metabolism

- Coenzyme A + Nicotinamide adenine dinucleotide + Propanal ⇌ H+ + Nicotinamide adenine dinucleotide - reduced + Propanoyl-CoA in the cytosol. Methylmalonate-semialdehyde dehydrogenase (propanol) (EC 1.2.1.87), encoded by B4U37_RS15660 or B4U37_RS21110.
Subsystem: 1 2 Propanediol Catabolism

- Coenzyme A + Malonate semialdehyde + Nicotinamide adenine dinucleotide → Acetyl-CoA + CO2 + Nicotinamide adenine dinucleotide - reduced in the cytosol. Methylmalonate-semialdehyde dehydrogenase (malonic semialdehyde) (EC 1.2.1.27), encoded by B4U37_RS15660.
Subsystem: Inositol Metabolism

- H+ + Nicotinate + 5-Phospho-alpha-D-ribose 1-diphosphate → Nicotinate D-ribonucleotide + Diphosphate in the cytosol. NAPRTase (EC 2.4.2.11), encoded by B4U37_RS17075.
Subsystem: Nicotinate and nicotinamide metabolism

- ATP + H2O → ADP + H+ + Phosphate in the cytosol. Nucleoside-triphosphatase (ATP) (EC 3.6.4.9), encoded by ftsH or rsgA or dnaK.
- ATP + H2O → ADP + H+ + Phosphate in the cytosol. ATP maintenance requirement (EC 3.6.1.15, 3.6.1.3, 3.6.1.5), spontaneous (no gene).
Subsystem: Biomass and maintenance functions

- H+ + Oxalate → CO2 + Formate in the cytosol. Oxalate decarboxylase (EC 4.1.1.2), encoded by B4U37_RS14705.
Subsystem: Photorespiration/Glyoxylate Degredation

- ATP + Bicarbonate + Pyruvate → ADP + H+ + Oxaloacetate + Phosphate in the cytosol. Pyruvate carboxylase (EC 6.4.1.1), encoded by pyc or B4U37_RS09430.
- Nicotinamide adenine dinucleotide + Dihydrolipoamide → H+ + Nicotinamide adenine dinucleotide - reduced + Lipoamide in the cytosol. Pyruvate dehydrogenase (dihydrolipoamide dehydrogenase) reversible (EC 1.8.1.4), encoded by lpdA.
Subsystem: TCA cycle

- H+ + Pyruvate + Lipoamide → CO2 + S-Acetyldihydrolipoamide in the cytosol. Pyruvate dehydrogenase (lipoamide) (EC 1.2.4.1), no gene assigned.
- Coenzyme A + S-Acetyldihydrolipoamide ⇌ Acetyl-CoA + Dihydrolipoamide in the cytosol. Pyruvate dehydrogenase (dihydrolipoamide) reversible (EC 2.3.1.12), no gene assigned.
Subsystem: Gluconeogenesis

- H2O + Phosphatidyl 1D myo inositol → 1,2-Diacyl-sn-glycerol (dihexadecanoyl, n-C16:0) + H+ + 1D-myo-Inositol 1-phosphate in the cytosol. PLCD, no gene assigned.
Subsystem: Fatty Acid Metabolism

- ATP + Diphosphate → ADP + Inorganic triphosphate in the cytosol. Polyphosphate kinase, encoded by B4U37_RS19930.
Subsystem: Respiration

- D-4'-Phosphopantothenate + CTP + L-Cysteine → N-((R)-4-Phosphopantothenoyl)-L-cysteine + CDP + H+ + Phosphate in the cytosol. Phosphopantothenate-cysteine ligase (EC 6.3.2.5), encoded by coaBC.
Subsystem: Vitamins and Cofactor Biosynthesis

- 399 H2O + Pullulan (n=1200 repeat units, alpha-1,4 and alph-1,6 bounds) → 400 Maltotriose in the extracellular space. Pullulane hydrolysis by alpha-1,6 pullulanase and ?, encoded by pulA.
Subsystem: Starch metabolism

- H2O + Raffinose → D-Fructose + Melibiose in the cytosol. Raffinose hydrolyzing enzyme (EC 3.2.1.26), encoded by B4U37_RS20820.
Subsystem: Raffinose Metabolism

- ATP + H+ + Sulfate → Adenosine 5'-phosphosulfate + Diphosphate in the cytosol. Sulfate adenylyltransferase (EC 2.7.7.4), encoded by sat.
Subsystem: Nucleotides

- Pyruvate + L-Serine ⇌ L-Alanine + Hydroxypyruvate in the cytosol. Serine-pyruvate aminotransferase (EC 2.6.1.51), no gene assigned.
Subsystem: Alanine, aspartate and glutamate metabolism

- H+ + Nicotinamide adenine dinucleotide phosphate - reduced + Succinyl-CoA ⇌ Coenzyme A + Nicotinamide adenine dinucleotide phosphate + Succinic semialdehyde in the cytosol. Succinyl-coA reductase (NADPH) (EC 1.2.1.76), encoded by B4U37_RS11645.
Subsystem: Oxidoreduction of electron transfer metabolites

- ATP [cytosol] + H2O [cytosol] + Succinate [extracellular space] → ADP [cytosol] + H+ [cytosol] + Phosphate [cytosol] + Succinate [cytosol]. Succinate transport via ABC system, encoded by B4U37_RS13945.
Subsystem: SUCC transport

- Succinate [cytosol] + Fumarate [extracellular space] ⇌ Fumarate [cytosol] + Succinate [extracellular space]. Succinate:fumarate antiporter, no gene assigned.
Subsystem: FUM transport

- ATP [cytosol] + H2O [cytosol] + Sucrose [extracellular space] → ADP [cytosol] + H+ [cytosol] + Phosphate [cytosol] + Sucrose [cytosol]. Sucrose transport in via ABC transport, no gene assigned.
Subsystem: SUC transport

- DTDP-L-rhamnose + Nicotinamide adenine dinucleotide phosphate ⇌ DTDP-4-dehydro-6-deoxy-L-mannose + H+ + Nicotinamide adenine dinucleotide phosphate - reduced in the cytosol. DTDP-4-dehydrorhamnose reductase (EC 1.1.1.133), encoded by rfbD.
Subsystem: Lipopolysaccharide biosynthesis

- Hydrogen peroxide + Reduced thioredoxin → 2 H2O + Oxidized thioredoxin in the cytosol. Hydrogen peroxide reductase (thioredoxin) (EC 1.11.1.16), encoded by (bcp and B4U37_RS10700) or (bcp and B4U37_RS18575).
Subsystem: Cofactor and Prosthetic Group Metabolism

- H2O + Thiamin → 4-Amino-5-hydroxymethyl-2-methylpyrimidine + 4-Methyl-5-(2-hydroxyethyl)-thiazole + H+ in the cytosol. Thiaminase (EC 3.5.99.2), encoded by tenA.
Subsystem: Thiamine metabolism

- 2-Oxoglutarate + L-Tryptophan ⇌ L-Glutamate + Indolepyruvate in the cytosol. Tryptophan transaminase (EC 2.6.1.27), encoded by B4U37_RS04610 or nikB.
Subsystem: Tryptophan metabolism

- H2O + UDP-N-acetyl-D-glucosamine → N-Acetyl-D-mannosamine + H+ + UDP in the cytosol. UDP-N-acetyl-D-glucosamine 2-epimerase (Hydrolysis) (EC 5.1.3.7), encoded by wecB.
Subsystem: Aminosugar metabolism

- 2 H+ + H2O + Urea → CO2 + 2 Ammonium in the cytosol. Urease (EC 3.5.1.5), no gene assigned.
Subsystem: UREA CYCLE